FAD biosynthesis in Phocoenobacter uteri

Class: Cofactor biosynthesis. Proteins placed by automatic annotation (unreviewed entries).

Sub-pathway: FAD from FMN
Step 1 of 1: FAD synthase (EC 2.7.7.2); riboflavin kinase (EC 2.7.1.26). Genes: ribF (NCTC12872_01091, A0A379CBN8)
  FMN + ATP + H(+) = FAD + diphosphate [RHEA:17237]
  riboflavin + ATP = FMN + ADP + H(+) [RHEA:14357]
